MapMan bin: Redox homeostasis > ascorbate-based redox regulation
Species: Dioscorea dumetorum
Database: MapMan bin assignment (PLAZA 5.0)
Identifier: 10.5
Parent bin: Redox homeostasis
Child terms with annotated genes: Redox homeostasis > ascorbate-based redox regulation > ascorbate peroxidase (APX) (10); Redox homeostasis > ascorbate-based redox regulation > monodehydroascorbate reductase (MDAR) (7); Redox homeostasis > ascorbate-based redox regulation > dehydroascorbate reductase (DHAR) (6); Redox homeostasis > ascorbate-based redox regulation > glutathione reductase (GR) (3); Redox homeostasis > ascorbate-based redox regulation > cyt-b561 electron shuttle hemoprotein (CYBASC) (7); Redox homeostasis > ascorbate-based redox regulation > ascorbate metabolism (31)

Redox homeostasis > ascorbate-based redox regulation > ascorbate peroxidase (APX) (10):
DDU019G0005 DDU019G0012 DDU059G0088 DDU102G0306 DDU256G0180 DDU421G0016 DDU550G0641 DDU612G0068 DDU613G0532 DDU739G0366

Redox homeostasis > ascorbate-based redox regulation > monodehydroascorbate reductase (MDAR) (7):
DDU027G0019, DDU422G0025, DDU422G0027, DDU496G0027, DDU556G0209, DDU681G0207, DDU756G0011

Redox homeostasis > ascorbate-based redox regulation > dehydroascorbate reductase (DHAR) (6):
DDU879G0149, DDU002G0019, DDU059G0355, DDU279G0012, DDU820G0004, DDU743G0075

Redox homeostasis > ascorbate-based redox regulation > glutathione reductase (GR) (3):
DDU423G0021 DDU689G0331 DDU444G0179

Redox homeostasis > ascorbate-based redox regulation > cyt-b561 electron shuttle hemoprotein (CYBASC) (7):
DDU123G0020 DDU721G0099 DDU653G0030 DDU550G0495 DDU407G0667 DDU613G0488 DDU029G0068

Redox homeostasis > ascorbate-based redox regulation > ascorbate metabolism (31):
- DDU002G0442
- DDU059G0381
- DDU070G0003
- DDU072G0025
- DDU089G0001
- DDU169G0015
- DDU171G0046
- DDU244G0012
- DDU265G0008
- DDU272G0415
- DDU274G0418
- DDU278G0029
- DDU314G0060
- DDU323G0028
- DDU407G0021
- DDU469G0361
- DDU494G0017
- DDU512G0391
- DDU550G0400
- DDU556G0142
- DDU556G1135
- DDU565G0159
- DDU578G0004
- DDU602G0027
- DDU616G0007
- DDU659G0004
- DDU681G0095
- DDU689G0292
- DDU693G0576
- DDU739G0048
- DDU743G0134
